Organism: Natrialba asiatica DSM 12278. Proteins placed by automatic annotation (unreviewed entries).

Sub-pathway: L-ornithine and urea from L-arginine
Step 1 of 1: arginase (EC 3.5.3.1). Genes: C481_05455 (M0AXJ7)
  L-arginine + H2O = urea + L-ornithine [RHEA:20569]

Pathway: urea cycle (nitrogen metabolism) in Natrialba asiatica DSM 12278.
